Organism: Oryza glaberrima. Proteins placed by automatic annotation (unreviewed entries).

Sub-pathway: S-adenosyl-L-methionine from L-methionine
Step 1 of 1: methionine adenosyltransferase (EC 2.5.1.6). Genes: LOC127769534 (I1NME6), LOC127776269 (I1NMP4)
  L-methionine + ATP + H2O = S-adenosyl-L-methionine + phosphate + diphosphate [RHEA:21080]

Pathway: S-adenosyl-L-methionine biosynthesis (amino-acid biosynthesis) in Oryza glaberrima.
